One subsystem of EMBL GEMs Mariniblastus fucicola FC18, a genome-scale metabolic model of Mariniblastus fucicola FC18: 5 reactions.
The model file names no subsystems; reactions are grouped by the subsystem or pathway that their identifiers have in BiGG, VMH, KEGG or MetaCyc, so a group may be only a fragment of its pathway.

1. FAO10
   ATP + 9 CoA + 7 FAD + 8 H2O + 8 NAD+ + Octadecenoate (n-C18:1) → 9 Acetyl-CoA + AMP + 7 FADH2 + 8 H+ + 8 NADH + Diphosphate  (cytosol)

2. PLCD
   H2O + Phosphatidyl 1D myo inositol → 1,2-Diacyl-sn-glycerol (dihexadecanoyl, n-C16:0) + H+ + 1D-myo-Inositol 1-phosphate  (cytosol)

3. PLIPA1E160, EC 3.1.1.32
   H2O + Phosphatidylethanolamine (dihexadecanoyl, n-C16:0) → 2-Acyl-sn-glycero-3-phosphoethanolamine (n-C16:0) + H+ + Hexadecanoate (n-C16:0)  (cytosol)

4. PLIPA1E180, EC 3.1.1.32
   H2O + Phosphatidylethanolamine (dioctadecanoyl, n-C18:0) → 2-Acyl-sn-glycero-3-phosphoethanolamine (n-C18:0) + H+ + Octadecanoate (n-C18:0)  (cytosol)

5. FAS200
   3 H+ + Malonyl-CoA + 2 NADPH + Octadecanoate (n-C18:0) → CO2 + CoA + H2O + 2 NADP+ + Arachidic acid  (cytosol)

Subsystem: Fatty Acid Metabolism